MapMan bin: Cytoskeleton organisation > microtubular network > microtubule Tubulin heterodimer formation > gamma-Tubulin Ring Complex (gamma-TuRC) > gamma tubulin component TUG1
Species: Secale cereale
Database: MapMan bin assignment (PLAZA 5.0)
Identifier: 20.1.2.1.1
Parent bin: Cytoskeleton organisation > microtubular network > microtubule Tubulin heterodimer formation > gamma-Tubulin Ring Complex (gamma-TuRC)

Genes assigned to this bin (2):
- GWHGASIY001361
- GWHGASIY001358
